Lysine biosynthesis in Rahnella aceris Y9602

Genome GCF_000187705.1 (Gammaproteobacteria); 10 of 12 orthologous groups present.

- MetL1, Aspartate kinase (COG0527; EC 2.7.2.4): RAHAQ_RS18865 (WP_013577077.1, 819 aa), RAHAQ_RS20355 (WP_013577377.1, 462 aa), RAHAQ_RS21475 (WP_013577575.1, 811 aa)
- Asd, Aspartate-semialdehyde dehydrogenase (COG0136; EC 1.2.1.11): RAHAQ_RS00995 (WP_013573549.1, 367 aa), RAHAQ_RS06205 (WP_013574555.1, 336 aa)
- DapA, 4-hydroxy-tetrahydrodipicolinate synthase (COG0329; EC 4.3.3.7): RAHAQ_RS08345 (WP_013574984.1, 306 aa), RAHAQ_RS11970 (WP_013575716.1, 304 aa), RAHAQ_RS13720 (WP_013576066.1, 288 aa), RAHAQ_RS16225 (WP_013576553.1, 293 aa), RAHAQ_RS17745 (WP_013576857.1, 309 aa), RAHAQ_RS22335 (WP_013577739.1, 296 aa), RAHAQ_RS23495 (WP_013577976.1, 294 aa)
- DapB, 4-hydroxy-tetrahydrodipicolinate reductase (COG0289; EC 1.17.1.8): RAHAQ_RS18760 (WP_013577056.1, 273 aa)
- DapD, Tetrahydrodipicolinate N-succinyltransferase (COG2171; EC 2.3.1.117): RAHAQ_RS04315 (WP_013574190.1, 274 aa)
- AbgB, N-acetyldiaminopimelate deacetylase (COG1473; EC 3.5.1.47): RAHAQ_RS00455 (WP_013573442.1, 479 aa), RAHAQ_RS03970 (WP_013574122.1, 367 aa), RAHAQ_RS04960 (WP_013574311.1, 385 aa), RAHAQ_RS09310 (WP_013575180.1, 394 aa), RAHAQ_RS14190 (WP_015690175.1, 392 aa), RAHAQ_RS15125 (WP_013576343.1, 438 aa), RAHAQ_RS15130 (WP_013576344.1, 488 aa), RAHAQ_RS17250 (WP_013576759.1, 400 aa), RAHAQ_RS24400 (WP_013578157.1, 392 aa)
- DapF, Diaminopimelate epimerase (COG0253; EC 5.1.1.7): RAHAQ_RS13205 (WP_013575965.1, 279 aa), RAHAQ_RS21135 (WP_013577518.1, 274 aa)
- LysA, Diaminopimelate decarboxylase (COG0019; EC 4.1.1.20): RAHAQ_RS04095 (WP_013574148.1, 419 aa), RAHAQ_RS23320 (WP_013577941.1, 435 aa)
- ARO8, 2-aminoadipate aminotransferase (COG1167; EC 2.6.1.39): RAHAQ_RS00185 (WP_013573389.1, 499 aa), RAHAQ_RS03850 (WP_013574099.1, 483 aa), RAHAQ_RS06175 (WP_015689522.1, 495 aa), RAHAQ_RS08415 (WP_013574998.1, 477 aa), RAHAQ_RS08735 (WP_013575060.1, 472 aa), RAHAQ_RS13440 (WP_013576009.1, 478 aa), RAHAQ_RS16005 (WP_013576510.1, 448 aa), RAHAQ_RS20860 (WP_013577463.1, 395 aa), RAHAQ_RS23595 (WP_013577996.1, 518 aa)
- LysX, LysW-2-aminoadipate ligase (COG0189; EC 6.3.2.43): RAHAQ_RS12445 (WP_013575816.1, 300 aa), RAHAQ_RS16185 (WP_153374597.1, 426 aa), RAHAQ_RS17585 (WP_013576826.1, 316 aa)
Not found in this genome: Lys2b (COG3320), Saccharopine reductase (COG1748)
